Amino acid metabolism > degradation > arginine
Cucumis sativus L., MapMan bin assignment (PLAZA 5.0)

Identifier: 4.2.1
Parent bin: Amino acid metabolism > degradation
Child terms with annotated genes: Amino acid metabolism > degradation > arginine > arginase (1); Amino acid metabolism > degradation > arginine > urease (1); Amino acid metabolism > degradation > arginine > urease accessory protein activities (3)

Amino acid metabolism > degradation > arginine > arginase (1):
CsaV3_6G006290

Amino acid metabolism > degradation > arginine > urease (1):
CsaV3_5G030450

Amino acid metabolism > degradation > arginine > urease accessory protein activities (3):
- CsaV3_2G007030
- CsaV3_6G052870
- CsaV3_1G032590
